# Cornified envelope formation - Xanthomonas cerealis
KEGG pathway xcs04382
Organism: Xanthomonas cerealis (Prokaryotes > Bacteria > other Gammaproteobacteria > Xanthomonas)
Derived from the reference map by orthology, which does not show that the pathway is active here.
Only part of this genome's gene assignments is listed here.
Class: Organismal Systems > Development and regeneration

[Genes]
  hutH (KHA79_10990): histidine ammonia-lyase [K01745; EC 4.3.1.3]
